Oxidative phosphorylation in Ruegeria conchae

Class: Energy metabolism. Proteins placed by automatic annotation (unreviewed entries).

Member: cytochrome-c oxidase (EC 7.1.1.9). Genes: CLV75_3613 (A0A497YX33), CLV75_0216 (A0A497ZLH9)
  4 Fe(II)-[cytochrome c] + O2 + 8 H(+)(in) = 4 Fe(III)-[cytochrome c] + 2 H2O + 4 H(+)(out) [RHEA:11436]
Other members. Genes: CLV75_3616 (A0A497Z317)
